One subsystem of AGORA2 Enterobacter cloacae ERR2221156, a genome-scale metabolic model of Enterobacter cloacae ERR2221156, version 2.01: 9 reactions and 9 genes.

reaction | equation | compartment | EC | gene rule | PMID
glutamate racemase | D-Glutamate ⇌ L-glutamate | cytosol | 5.1.1.3 | ERR2221156.contigs.RAST.CDS.388 | -
4-aminobutyrate transaminase | 4-Aminobutanoate + 2-Oxoglutarate ⇌ L-glutamate + Succinic semialdehyde | cytosol | 2.6.1.19 | ERR2221156.contigs.RAST.CDS.1786 | -
L-Alanine Transaminase | 2-Oxoglutarate + L-alanine ⇌ L-glutamate + Pyruvate | cytosol | 2.6.1.2 | - | -
Glutamine Synthetase | ATP + L-glutamate + Ammonium → ADP + L-glutamine + H+ + phosphate | cytosol | 6.3.1.2 | ERR2221156.contigs.RAST.CDS.2409 | -
glutaminase | L-glutamine + H2O → L-glutamate + Ammonium | cytosol | 1.4.1.13, 1.4.7.1, 3.5.1.2, 3.5.1.38, 4.3.3.6, 6.3.4.2, 6.3.5.2, 6.3.5.4, 6.3.5.5 | ERR2221156.contigs.RAST.CDS.538 | -
glutamate dehydrogenase (NADP) | L-glutamate + H2O + NADP+ ⇌ 2-Oxoglutarate + H+ + NADPH + Ammonium | cytosol | 1.4.1.4 | ERR2221156.contigs.RAST.CDS.3729 | -
L-Glutamate:NADP+ oxidoreductase (transaminating) | 2 L-glutamate + NADP+ ⇌ 2-Oxoglutarate + L-glutamine + H+ + NADPH | cytosol | 1.4.1.13 | ERR2221156.contigs.RAST.CDS.2132 and (ERR2221156.contigs.RAST.CDS.154 or ERR2221156.contigs.RAST.CDS.2133) | -
1-pyrroline-5-carboxylate dehydrogenase | 1-Pyrroline-5-carboxylate + 2 H2O + NAD+ → L-glutamate + H+ + NADH | cytosol | 1.5.1.12 | ERR2221156.contigs.RAST.CDS.186 | -
1-pyrroline-5-carboxylate dehydrogenase | L-Glutamate 5-semialdehyde + H2O + NAD+ → L-glutamate + 2 H+ + NADH | cytosol | 1.5.1.12 | ERR2221156.contigs.RAST.CDS.186 | -

Subsystem: Glutamate metabolism